MapMan bin: Cellular respiration > oxidative phosphorylation > cytochrome c reductase complex > component QCR9
Species: Oryza sativa Japonica Group
Database: MapMan bin assignment (MapMan store resource 541)
Identifier: 2.4.3.8
Parent bin: Cellular respiration > oxidative phosphorylation > cytochrome c reductase complex

Genes assigned to this bin (1):
- LOC4338723 (cytochrome b-c1 complex subunit 9, mitochondrial)
